A KEGG organism pathway
Organism: Sanguibacter keddieii (Prokaryotes > Bacteria > Actinomycetota > Sanguibacter)
The steps and any description are KEGG's general ones. This genome's genes are matched to them by orthology.

Reaction sequence 1:
1. L-Aspartate => 4-Phospho-L-aspartate. ATP + L-Aspartate <=> ADP + 4-Phospho-L-aspartate (R00480, EC 2.7.2.4). Catalysed by aspartate kinase: Sked_04740.
2. 4-Phospho-L-aspartate => L-Aspartate 4-semialdehyde. L-Aspartate 4-semialdehyde + Orthophosphate + NADP+ <=> 4-Phospho-L-aspartate + NADPH + H+ (R02291, EC 1.2.1.11). Catalysed by aspartate-semialdehyde dehydrogenase: Sked_04750.
3. L-Aspartate 4-semialdehyde <=> L-Homoserine. L-Homoserine + NAD+ <=> L-Aspartate 4-semialdehyde + NADH + H+ (R01773, EC 1.1.1.3). Catalysed by homoserine dehydrogenase: Sked_09870. Alternatively: L-Homoserine + NADP+ <=> L-Aspartate 4-semialdehyde + NADPH + H+ (R01775, EC 1.1.1.3). Catalysed by homoserine dehydrogenase: Sked_09870.
4. L-Homoserine => O-Phospho-L-homoserine. ATP + L-Homoserine <=> ADP + O-Phospho-L-homoserine (R01771, EC 2.7.1.39). Catalysed by homoserine kinase: Sked_09890.
5. O-Phospho-L-homoserine => L-Threonine. O-Phospho-L-homoserine + H2O <=> L-Threonine + Orthophosphate (R01466, EC 4.2.3.1). Catalysed by threonine synthase: Sked_09880.

Reaction sequence 2:
1. 3-Phospho-D-glycerate <=> 3-Phosphonooxypyruvate. 3-Phospho-D-glycerate + NAD+ <=> 3-Phosphonooxypyruvate + NADH + H+ (R01513, EC 1.1.1.95). Catalysed by D-3-phosphoglycerate dehydrogenase / 2-oxoglutarate reductase: Sked_22990.
2. 3-Phosphonooxypyruvate <=> O-Phospho-L-serine. O-Phospho-L-serine + 2-Oxoglutarate <=> 3-Phosphonooxypyruvate + L-Glutamate (R04173, EC 2.6.1.52). Catalysed by phosphoserine aminotransferase: Sked_30790.
3. O-Phospho-L-serine => L-Serine. O-Phospho-L-serine + H2O <=> L-Serine + Orthophosphate (R00582, EC 3.1.3.3). Catalysed by phosphoserine phosphatase: Sked_21750.

Reaction sequence 3:
1. Glycine + Lipoylprotein <=> [Protein]-S8-aminomethyldihydrolipoyllysine + CO2 (R03425, EC 1.4.4.2). Catalysed by glycine cleavage system P protein (glycine dehydrogenase): Sked_00470.
2. [Protein]-S8-aminomethyldihydrolipoyllysine + Tetrahydrofolate <=> Dihydrolipoylprotein + 5,10-Methylenetetrahydrofolate + Ammonia (R04125, EC 2.1.2.10). Catalysed by glycine cleavage system T protein (aminomethyltransferase): Sked_00490.
3. Dihydrolipoylprotein => Lipoylprotein. Dihydrolipoylprotein + NAD+ <=> Lipoylprotein + NADH + H+ (R03815, EC 1.8.1.4). Catalysed by dihydrolipoyl dehydrogenase: Sked_15470.
4. From the substrate of step 2: Glycine + Tetrahydrofolate => Ammonia + 5,10-Methylenetetrahydrofolate. Glycine + Tetrahydrofolate + NAD+ <=> 5,10-Methylenetetrahydrofolate + Ammonia + CO2 + NADH + H+ (R01221, EC 1.4.1.27). Catalysed by glycine cleavage system P protein (glycine dehydrogenase): Sked_00470; dihydrolipoyl dehydrogenase: Sked_15470; glycine cleavage system T protein (aminomethyltransferase): Sked_00490; glycine cleavage system H protein: Sked_00500.

Reaction sequence 4 (genes listed for only part of it):
1. Betaine => N,N-Dimethylglycine. Reaction R13016. No gene is listed for this step.
2. N,N-Dimethylglycine => Sarcosine. Reaction R01564 or R01565 or R13028. No gene is listed for this step.
3. Sarcosine => Glycine. Sarcosine + H2O + Oxygen <=> Glycine + Formaldehyde + Hydrogen peroxide (R00610, EC 1.5.3.1). Catalysed by sarcosine oxidase: Sked_34590.
4. Glycine <=> L-Serine. 5,10-Methylenetetrahydrofolate + Glycine + H2O <=> Tetrahydrofolate + L-Serine (R00945, EC 2.1.2.1). Catalysed by glycine hydroxymethyltransferase: Sked_27940.
5. L-Serine => Pyruvate. L-Serine <=> Pyruvate + Ammonia (R00220, EC 4.3.1.17, 4.3.1.19). Catalysed by L-serine dehydratase: Sked_33270; threonine dehydratase: Sked_08200.

Further reactions:
- L-Threonine <=> Glycine. L-Threonine <=> Glycine + Acetaldehyde (R00751, EC 4.1.2.48). Catalysed by threonine aldolase: Sked_30040.
- Glycine <=> L-Allothreonine. L-Allothreonine <=> Glycine + Acetaldehyde (R06171, EC 4.1.2.48). Catalysed by threonine aldolase: Sked_30040.
- L-Threonine => 2-Oxobutanoate. L-Threonine <=> 2-Oxobutanoate + Ammonia (R00996, EC 4.3.1.19). Catalysed by threonine dehydratase: Sked_08200.
- L-Serine => L-Tryptophan. L-Serine + Indoleglycerol phosphate <=> L-Tryptophan + D-Glyceraldehyde 3-phosphate + H2O (R02722, EC 4.2.1.20). Catalysed by tryptophan synthase alpha chain: Sked_20730; tryptophan synthase beta chain: Sked_20740.
- D-Glycerate => 2-Phospho-D-glycerate. D-Glycerate + ATP <=> 2-Phospho-D-glycerate + ADP (R08572, EC 2.7.1.165). Catalysed by glycerate 2-kinase: Sked_15590, Sked_26280.
- 2-Phospho-D-glycerate <=> 3-Phospho-D-glycerate (R01518, EC 5.4.2.11). Catalysed by 2,3-bisphosphoglycerate-dependent phosphoglycerate mutase: Sked_31910.

Name of this pathway: Glycine, serine and threonine metabolism - Sanguibacter keddieii
KEGG pathway ske00260
Class: Metabolism > Amino acid metabolism

Serine is derived from 3-phospho-D-glycerate, an intermediate of glycolysis, and glycine is derived from serine. Threonine is an essential amino acid, which animals cannot synthesize. In bacteria and plants, threonine is derived from aspartate.

Modules complete in this genome:
- Serine biosynthesis, glycerate-3P => serine (M00020)
- Threonine biosynthesis, aspartate => homoserine => threonine (M00018)
- Glycine cleavage system (M00621)
